Prescottella equi JCM94-27
==========================

Carbohydrate-active enzymes of this genome, by CAZy family (locus or protein name [GenBank protein]).
Taxonomy ID: 43767
Lineage: cellular organisms; Bacteria; Bacillati; Actinomycetota; Actinomycetes; Mycobacteriales; Nocardiaceae; Prescottella
Glycoside Hydrolases (GH) in 40 proteins; GlycosylTransferases (GT) in 50 proteins; Carbohydrate Esterases (CE) in 5 proteins; Carbohydrate-Binding Modules (CBM) in 4 proteins

GH1 (2): RE9427_21490 [BCN58779.1]; RE9427_27490 [BCN59379.1]
GH3 (2): RE9427_10990 [BCN57729.1]; RE9427_41670 [BCN60797.1]
GH5 (3): RE9427_38850 [BCN60515.1]; RE9427_14170 [BCN58047.1]; RE9427_11260 [BCN57756.1]
GH13 (3): RE9427_18560 (GlgE) [BCN58486.1]; RE9427_30850 (fragment) [BCN59715.1]; RE9427_28070 (TreY) [BCN59437.1]
GH15 (2): RE9427_30230 [BCN59653.1]; RE9427_06980 [BCN57328.1]
GH19 (1): RE9427_23810 [BCN59011.1]
GH23 (2): RE9427_48070 [BCN61437.1]; RE9427_47840 [BCN61414.1]
GH25 (1): RE9427_47120 [BCN61342.1]
GH43 (1): RE9427_13800 [BCN58010.1]
GH57 (1): RE9427_32370 [BCN59867.1]
GH63 (1): RE9427_47130 [BCN61343.1]
GH65 (3): RE9427_25780 [BCN59208.1]; RE9427_22680 [BCN58898.1]; RE9427_24730 [BCN59103.1]
GH76 (1): RE9427_40380 [BCN60668.1]
GH183 (3): RE9427_47430 [BCN61373.1]; RE9427_41500 [BCN60780.1]; RE9427_31150 [BCN59745.1]
GHnc (10): RE9427_47060 [BCN61336.1]; RE9427_10100 [BCN57640.1]; RE9427_12570 [BCN57887.1]; RE9427_13130 [BCN57943.1]; RE9427_38420 [BCN60472.1]; RE9427_14430 [BCN58073.1]; RE9427_13360 [BCN57966.1]; RE9427_14970 [BCN58127.1]; RE9427_33220 [BCN59952.1]; RE9427_26050 [BCN59235.1]
GHnc+CBM50 (1): RE9427_20770 [BCN58707.1]
GT1 (1): RE9427_20460 [BCN58676.1]
GT2 (14): RE9427_02340 (Glft1) [BCN56864.1]; RE9427_46170 [BCN61247.1]; RE9427_01790 (Glft2) [BCN56809.1]; RE9427_02970 [BCN56927.1]; RE9427_02290 [BCN56859.1]; RE9427_08320 [BCN57462.1]; RE9427_34300 [BCN60060.1]; RE9427_28630 [BCN59493.1]; RE9427_26760 [BCN59306.1]; RE9427_41250 [BCN60755.1]; RE9427_47070 [BCN61337.1]; RE9427_36800 [BCN60310.1]; RE9427_09960 [BCN57626.1]; RE9427_02320 [BCN56862.1]
GT4 (7): RE9427_21560 [BCN58786.1]; RE9427_41760 [BCN60806.1]; RE9427_38440 (MshA) [BCN60474.1]; RE9427_14890 [BCN58119.1]; RE9427_32380 [BCN59868.1]; RE9427_28840 (PimB) [BCN59514.1]; RE9427_27580 [BCN59388.1]
GT9 (2): RE9427_26360 (fragment) [BCN59266.1]; RE9427_26770 [BCN59307.1]
GT20 (2): RE9427_08020 (Otsa_1) [BCN57432.1]; RE9427_10010 (Otsa_2) [BCN57631.1]
GT26 (1): RE9427_41260 [BCN60756.1]
GT28 (1): RE9427_28470 (MurG) [BCN59477.1]
GT35 (1): RE9427_18570 [BCN58487.1]
GT39 (1): RE9427_12480 [BCN57878.1]
GT51 (4): RE9427_46900 (Pona1_2) [BCN61320.1]; RE9427_05120 [BCN57142.1]; RE9427_46760 (Pona1_1) [BCN61306.1]; RE9427_46950 (Pona1_3) [BCN61325.1]
GT53 (3): RE9427_01940 [BCN56824.1]; RE9427_18170 [BCN58447.1]; RE9427_01930 [BCN56823.1]
GT81 (1): RE9427_14840 (GpgS) [BCN58114.1]
GT85 (1): RE9427_02060 [BCN56836.1]
GT87 (3): RE9427_28730 [BCN59503.1]; RE9427_14510 (PimE) (fragment) [BCN58081.1]; RE9427_39710 [BCN60601.1]
GT89 (1): RE9427_01820 [BCN56812.1]
GT94 (1): RE9427_41290 (GumI) [BCN60759.1]
GT119 (4): RE9427_28480 (FtsW) [BCN59478.1]; RE9427_03420 [BCN56972.1]; RE9427_00250 [BCN56655.1]; RE9427_11490 [BCN57779.1]
GTnc (2): RE9427_27560 [BCN59386.1]; RE9427_22650 [BCN58895.1]
CE1 (3): RE9427_21610 [BCN58791.1]; RE9427_09470 [BCN57577.1]; RE9427_01830 [BCN56813.1]
CE14 (2): RE9427_13400 (McA) [BCN57970.1]; RE9427_14570 (MshB) [BCN58087.1]
CBM48+GH13 (3): RE9427_28060 [BCN59436.1]; RE9427_18550 (GlgB) [BCN58485.1]; RE9427_28090 (TreZ) [BCN59439.1]